DNA replication in Flavobacterium indicum GPTSA100-9 = DSM 17447

Class: Genetic information processing. Proteins placed by automatic annotation (unreviewed entries).

Member: ribonucleoside-diphosphate reductase (EC 1.17.4.1). Genes: nrdA (KQS_12085, H8XR91)
  a 2'-deoxyribonucleoside 5'-diphosphate + [thioredoxin]-disulfide + H2O = a ribonucleoside 5'-diphosphate + [thioredoxin]-dithiol [RHEA:23252]
Other members. Genes: nrdB (KQS_12090, H8XR92)
